A KEGG organism pathway
Organism: Metabacillus endolithicus (Prokaryotes > Bacteria > Bacilli > Metabacillus)
The steps and any description are KEGG's general ones. This genome's genes are matched to them by orthology.

Reactions:
  Phosphatidate => CDP-diacylglycerol. CTP + Phosphatidate <=> Diphosphate + CDP-diacylglycerol (R01799, EC 2.7.7.41). Catalysed by phosphatidate cytidylyltransferase: MVE64_17335, MVE64_23755.
  1,2-Diacyl-sn-glycerol => Phosphatidate. ATP + 1,2-Diacyl-sn-glycerol <=> ADP + Phosphatidate (R02240, EC 2.7.1.107). Catalysed by diacylglycerol kinase (ATP): MVE64_15235.
  sn-Glycero-3-phosphocholine => sn-Glycerol 3-phosphate + Choline. sn-Glycero-3-phosphocholine + H2O <=> Choline + sn-Glycerol 3-phosphate (R01030, EC 3.1.4.46). Catalysed by glycerophosphoryl diester phosphodiesterase: MVE64_04895, MVE64_15900, MVE64_02145, MVE64_03060.
  sn-Glycerol 3-phosphate <=> Glycerone phosphate. sn-Glycerol 3-phosphate + NAD+ <=> Glycerone phosphate + NADH + H+ (R00842, EC 1.1.1.94). Catalysed by glycerol-3-phosphate dehydrogenase (NAD(P)+): MVE64_04215.
  1-Acyl-sn-glycerol 3-phosphate => Phosphatidate. Phosphatidate + CoA <=> 1-Acyl-sn-glycerol 3-phosphate + Acyl-CoA (R02241, EC 2.3.1.51). Catalysed by 1-acyl-sn-glycerol-3-phosphate acyltransferase: MVE64_04255, MVE64_00410.
  sn-Glycerol 1-phosphate => Heptaprenylglyceryl phosphate. sn-Glycerol 1-phosphate + all-trans-Heptaprenyl diphosphate <=> Heptaprenylglyceryl phosphate + Diphosphate (R12699, EC 2.5.1.-). Catalysed by heptaprenylglyceryl phosphate synthase: MVE64_15175.
  Heptaprenylglycerol => Diacetylheptaprenylglycerol. Heptaprenylglycerol + 2 Acetyl-CoA <=> Diacetylheptaprenylglycerol + 2 CoA (R12701, EC 2.3.1.-). Catalysed by heptaprenylglycerol acetyltransferase: MVE64_09910.
  sn-Glycerol 3-phosphate <=> Glycerone phosphate. sn-Glycerol 3-phosphate + NADP+ <=> Glycerone phosphate + NADPH + H+ (R00844, EC 1.1.1.94). Catalysed by glycerol-3-phosphate dehydrogenase (NAD(P)+): MVE64_04215.
  sn-Glycerol 3-phosphate <=> Glycerone phosphate. sn-Glycerol 3-phosphate + FAD <=> Glycerone phosphate + FADH2 (R00848, EC 1.1.5.3). Catalysed by glycerol-3-phosphate dehydrogenase: MVE64_09370, MVE64_14525.
  sn-Glycerol 3-phosphate => 1-Acyl-sn-glycerol 3-phosphate. Acyl phosphate + sn-Glycerol 3-phosphate <=> 1-Acyl-sn-glycerol 3-phosphate + Orthophosphate (R12241, EC 2.3.1.275). Catalysed by acyl phosphate:glycerol-3-phosphate acyltransferase: plsY (MVE64_24455).
  sn-Glycero-3-phosphoethanolamine => Ethanolamine + sn-Glycerol 3-phosphate. sn-Glycero-3-phosphoethanolamine + H2O <=> Ethanolamine + sn-Glycerol 3-phosphate (R01470, EC 3.1.4.46). Catalysed by glycerophosphoryl diester phosphodiesterase: MVE64_04895, MVE64_15900, MVE64_02145, MVE64_03060.
  CDP-diacylglycerol => Phosphatidylglycerophosphate. CDP-diacylglycerol + sn-Glycerol 3-phosphate <=> CMP + Phosphatidylglycerophosphate (R01801, EC 2.7.8.5). Catalysed by CDP-diacylglycerol---glycerol-3-phosphate 3-phosphatidyltransferase: pgsA (MVE64_23955).
  Phosphatidylglycerol => Cardiolipin. 2 Phosphatidylglycerol <=> Cardiolipin + Glycerol (R07390, EC 2.7.8.-). Catalysed by cardiolipin synthase A/B: cls (MVE64_12390), cls (MVE64_18100).

Other genes on the map:
  MVE64_07590: alpha/beta hydrolase [K01048; EC 3.1.1.5]

The pathway described above: Glycerophospholipid metabolism - Metabacillus endolithicus
KEGG pathway menl00564
Class: Metabolism > Lipid metabolism
